Organism: Moorena producens PAL-8-15-08-1, genome GCF_001767235.1 (Cyanobacteriota); 11 of 12 orthologous groups of one pathway present.

- ArgA, N-acetylglutamate synthase (COG1246; EC 2.3.1.1): BJP34_RS09745 (WP_070396583.1, 156 aa), BJP34_RS10590 (WP_070392314.1, 156 aa), BJP34_RS35555 (WP_070396406.1, 154 aa)
  L-glutamate + acetyl-CoA = N-acetyl-L-glutamate + CoA + H(+)
- ArgJ, Glutamate N-acetyltransferase (ornithine transacetylase) (COG1364; EC 2.3.1.1;EC 2.3.1.35): BJP34_RS25810 (WP_070396882.1, 413 aa)
  L-glutamate + acetyl-CoA = N-acetyl-L-glutamate + CoA + H(+); N(2)-acetyl-L-ornithine + L-glutamate = N-acetyl-L-glutamate + L-ornithine
- ArgB, N-acetylglutamate kinase (COG0548; EC 2.7.2.8): BJP34_RS14100 (WP_070392900.1, 297 aa)
  N-acetyl-L-glutamate + ATP = N-acetyl-L-glutamyl 5-phosphate + ADP
- ArgC, N-acetyl-gamma-glutamylphosphate reductase (COG0002; EC 1.2.1.38): BJP34_RS18730 (WP_070396756.1, 352 aa)
  N-acetyl-L-glutamate 5-semialdehyde + phosphate + NADP(+) = N-acetyl-L-glutamyl 5-phosphate + NADPH + H(+)
- ArgD, Acetylornithine aminotransferase (COG0160; EC 2.6.1.11): BJP34_RS01845 (WP_083304950.1, 507 aa)
  N(2)-acetyl-L-ornithine + 2-oxoglutarate = N-acetyl-L-glutamate 5-semialdehyde + L-glutamate
- ArgD, Acetylornithine aminotransferase (COG4992; EC 2.6.1.11;EC 2.6.1.17): BJP34_RS18560 (WP_070393621.1, 426 aa)
  N(2)-acetyl-L-ornithine + 2-oxoglutarate = N-acetyl-L-glutamate 5-semialdehyde + L-glutamate; N-succinyl-(2S,6S)-2,6-diaminopimelate + 2-oxoglutarate = (S)-2-succinylamino-6-oxoheptanedioate + L-glutamate
- CarA, Carbamoylphosphate synthase small subunit (COG0505; EC 6.3.5.5): BJP34_RS18000 (WP_070393531.1, 379 aa)
  hydrogencarbonate + L-glutamine + 2 ATP + H2O = carbamoyl phosphate + L-glutamate + 2 ADP + phosphate + 2 H(+)
- CarB, Carbamoylphosphate synthase large subunit (COG0458; EC 6.3.5.5): BJP34_RS26350 (WP_070394902.1, 1080 aa)
  hydrogencarbonate + L-glutamine + 2 ATP + H2O = carbamoyl phosphate + L-glutamate + 2 ADP + phosphate + 2 H(+)
- ArgF, Ornithine carbamoyltransferase (COG0078; EC 2.1.3.3): BJP34_RS03985 (WP_070391226.1, 306 aa), BJP34_RS29775 (WP_070395469.1, 326 aa)
  carbamoyl phosphate + L-ornithine = L-citrulline + phosphate + H(+)
- ArgG, Argininosuccinate synthase (COG0137; EC 6.3.4.5): BJP34_RS08855 (WP_070392028.1, 400 aa)
  L-citrulline + L-aspartate + ATP = 2-(N(omega)-L-arginino)succinate + AMP + diphosphate + H(+)
- ArgH, Argininosuccinate lyase (COG0165; EC 4.3.2.1): BJP34_RS24960 (WP_070394678.1, 463 aa)
  2-(N(omega)-L-arginino)succinate = fumarate + L-arginine
Not found in this genome: ArgE (COG0624)

Pathway or system: Arginine biosynthesis.
